Regulon: Sme2.5_01232.1_g00017.1 targets (part 1 of 6)
Species: Solanum melongena
Database: PlantRegMap
Method: promoter scan with the factor's binding motif, no further support

Genes with the motif in their promoter (6666):
Sme2.5_00001.1_g00005.1, Sme2.5_00001.1_g00009.1, Sme2.5_00001.1_g00011.1, Sme2.5_00001.1_g00013.1, Sme2.5_00001.1_g00015.1, Sme2.5_00001.1_g00018.1, Sme2.5_00001.1_g00022.1, Sme2.5_00001.1_g00023.1, Sme2.5_00001.1_g00030.1, Sme2.5_00001.1_g00035.1, Sme2.5_00001.1_g00036.1, Sme2.5_00001.1_g00037.1, Sme2.5_00001.1_g00048.1, Sme2.5_00001.1_g00054.1, Sme2.5_00002.1_g00003.1, Sme2.5_00002.1_g00004.1, Sme2.5_00002.1_g00006.1, Sme2.5_00002.1_g00010.1, Sme2.5_00002.1_g00013.1, Sme2.5_00002.1_g00017.1, Sme2.5_00002.1_g00018.1, Sme2.5_00002.1_g00027.1, Sme2.5_00002.1_g00029.1, Sme2.5_00002.1_g00030.1, Sme2.5_00002.1_g00035.1,
Sme2.5_00002.1_g00036.1, Sme2.5_00002.1_g00039.1, Sme2.5_00002.1_g00044.1, Sme2.5_00002.1_g00046.1, Sme2.5_00003.1_g00020.1, Sme2.5_00003.1_g00021.1, Sme2.5_00003.1_g00024.1, Sme2.5_00003.1_g00029.1, Sme2.5_00003.1_g00032.1, Sme2.5_00003.1_g00043.1, Sme2.5_00003.1_g00046.1, Sme2.5_00003.1_g00050.1, Sme2.5_00003.1_g00060.1, Sme2.5_00004.1_g00011.1, Sme2.5_00004.1_g00021.1, Sme2.5_00004.1_g00024.1, Sme2.5_00004.1_g00026.1, Sme2.5_00004.1_g00028.1, Sme2.5_00004.1_g00031.1, Sme2.5_00005.1_g00003.1, Sme2.5_00005.1_g00008.1, Sme2.5_00005.1_g00018.1, Sme2.5_00005.1_g00022.1, Sme2.5_00005.1_g00030.1, Sme2.5_00006.1_g00012.1,
Sme2.5_00006.1_g00014.1, Sme2.5_00006.1_g00015.1, Sme2.5_00006.1_g00019.1, Sme2.5_00006.1_g00020.1, Sme2.5_00006.1_g00028.1, Sme2.5_00006.1_g00037.1, Sme2.5_00006.1_g00044.1, Sme2.5_00006.1_g00045.1, Sme2.5_00006.1_g00046.1, Sme2.5_00006.1_g00048.1, Sme2.5_00007.1_g00001.1, Sme2.5_00007.1_g00002.1, Sme2.5_00007.1_g00007.1, Sme2.5_00007.1_g00010.1, Sme2.5_00007.1_g00011.1, Sme2.5_00007.1_g00019.1, Sme2.5_00007.1_g00026.1, Sme2.5_00007.1_g00029.1, Sme2.5_00008.1_g00004.1, Sme2.5_00008.1_g00007.1, Sme2.5_00008.1_g00015.1, Sme2.5_00008.1_g00024.1, Sme2.5_00008.1_g00025.1, Sme2.5_00008.1_g00030.1, Sme2.5_00008.1_g00035.1,
Sme2.5_00009.1_g00010.1, Sme2.5_00009.1_g00013.1, Sme2.5_00009.1_g00015.1, Sme2.5_00009.1_g00016.1, Sme2.5_00009.1_g00017.1, Sme2.5_00009.1_g00036.1, Sme2.5_00009.1_g00037.1, Sme2.5_00009.1_g00039.1, Sme2.5_00009.1_g00042.1, Sme2.5_00009.1_g00044.1, Sme2.5_00009.1_g00045.1, Sme2.5_00009.1_g00046.1, Sme2.5_00010.1_g00014.1, Sme2.5_00010.1_g00019.1, Sme2.5_00010.1_g00026.1, Sme2.5_00010.1_g00034.1, Sme2.5_00011.1_g00005.1, Sme2.5_00011.1_g00006.1, Sme2.5_00011.1_g00008.1, Sme2.5_00011.1_g00012.1, Sme2.5_00011.1_g00016.1, Sme2.5_00011.1_g00018.1, Sme2.5_00011.1_g00019.1, Sme2.5_00011.1_g00036.1, Sme2.5_00011.1_g00038.1,
Sme2.5_00012.1_g00023.1, Sme2.5_00013.1_g00001.1, Sme2.5_00013.1_g00011.1, Sme2.5_00013.1_g00012.1, Sme2.5_00013.1_g00016.1, Sme2.5_00013.1_g00019.1, Sme2.5_00013.1_g00022.1, Sme2.5_00013.1_g00040.1, Sme2.5_00014.1_g00007.1, Sme2.5_00014.1_g00012.1, Sme2.5_00014.1_g00019.1, Sme2.5_00014.1_g00020.1, Sme2.5_00014.1_g00032.1, Sme2.5_00014.1_g00033.1, Sme2.5_00014.1_g00037.1, Sme2.5_00014.1_g00038.1, Sme2.5_00015.1_g00001.1, Sme2.5_00015.1_g00013.1, Sme2.5_00015.1_g00017.1, Sme2.5_00015.1_g00019.1, Sme2.5_00015.1_g00020.1, Sme2.5_00015.1_g00022.1, Sme2.5_00015.1_g00024.1, Sme2.5_00015.1_g00028.1, Sme2.5_00015.1_g00035.1,
Sme2.5_00016.1_g00001.1, Sme2.5_00016.1_g00005.1, Sme2.5_00016.1_g00006.1, Sme2.5_00016.1_g00011.1, Sme2.5_00016.1_g00018.1, Sme2.5_00016.1_g00026.1, Sme2.5_00016.1_g00027.1, Sme2.5_00017.1_g00002.1, Sme2.5_00017.1_g00004.1, Sme2.5_00017.1_g00008.1, Sme2.5_00017.1_g00009.1, Sme2.5_00017.1_g00022.1, Sme2.5_00017.1_g00030.1, Sme2.5_00017.1_g00039.1, Sme2.5_00017.1_g00048.1, Sme2.5_00017.1_g00049.1, Sme2.5_00018.1_g00016.1, Sme2.5_00018.1_g00023.1, Sme2.5_00018.1_g00028.1, Sme2.5_00018.1_g00031.1, Sme2.5_00019.1_g00006.1, Sme2.5_00019.1_g00009.1, Sme2.5_00019.1_g00014.1, Sme2.5_00019.1_g00021.1, Sme2.5_00019.1_g00023.1,
Sme2.5_00020.1_g00013.1, Sme2.5_00021.1_g00006.1, Sme2.5_00021.1_g00007.1, Sme2.5_00021.1_g00015.1, Sme2.5_00021.1_g00019.1, Sme2.5_00021.1_g00024.1, Sme2.5_00022.1_g00013.1, Sme2.5_00022.1_g00015.1, Sme2.5_00022.1_g00018.1, Sme2.5_00022.1_g00020.1, Sme2.5_00023.1_g00024.1, Sme2.5_00023.1_g00025.1, Sme2.5_00024.1_g00006.1, Sme2.5_00024.1_g00013.1, Sme2.5_00024.1_g00014.1, Sme2.5_00024.1_g00017.1, Sme2.5_00024.1_g00020.1, Sme2.5_00024.1_g00022.1, Sme2.5_00024.1_g00025.1, Sme2.5_00024.1_g00027.1, Sme2.5_00025.1_g00002.1, Sme2.5_00025.1_g00007.1, Sme2.5_00025.1_g00009.1, Sme2.5_00025.1_g00013.1, Sme2.5_00025.1_g00027.1,
Sme2.5_00026.1_g00008.1, Sme2.5_00026.1_g00016.1, Sme2.5_00026.1_g00020.1, Sme2.5_00027.1_g00018.1, Sme2.5_00028.1_g00017.1, Sme2.5_00028.1_g00019.1, Sme2.5_00029.1_g00002.1, Sme2.5_00029.1_g00020.1, Sme2.5_00029.1_g00022.1, Sme2.5_00029.1_g00023.1, Sme2.5_00029.1_g00027.1, Sme2.5_00029.1_g00028.1, Sme2.5_00029.1_g00030.1, Sme2.5_00029.1_g00036.1, Sme2.5_00030.1_g00014.1, Sme2.5_00031.1_g00003.1, Sme2.5_00031.1_g00013.1, Sme2.5_00033.1_g00001.1, Sme2.5_00033.1_g00014.1, Sme2.5_00033.1_g00015.1, Sme2.5_00033.1_g00017.1, Sme2.5_00033.1_g00019.1, Sme2.5_00033.1_g00021.1, Sme2.5_00033.1_g00028.1, Sme2.5_00034.1_g00004.1,
Sme2.5_00034.1_g00006.1, Sme2.5_00034.1_g00009.1, Sme2.5_00034.1_g00010.1, Sme2.5_00034.1_g00020.1, Sme2.5_00034.1_g00022.1, Sme2.5_00035.1_g00022.1, Sme2.5_00036.1_g00002.1, Sme2.5_00036.1_g00010.1, Sme2.5_00036.1_g00025.1, Sme2.5_00036.1_g00028.1, Sme2.5_00036.1_g00029.1, Sme2.5_00037.1_g00016.1, Sme2.5_00037.1_g00019.1, Sme2.5_00037.1_g00020.1, Sme2.5_00037.1_g00029.1, Sme2.5_00038.1_g00007.1, Sme2.5_00038.1_g00012.1, Sme2.5_00038.1_g00015.1, Sme2.5_00038.1_g00016.1, Sme2.5_00038.1_g00021.1, Sme2.5_00038.1_g00024.1, Sme2.5_00039.1_g00013.1, Sme2.5_00039.1_g00015.1, Sme2.5_00039.1_g00023.1, Sme2.5_00041.1_g00001.1,
Sme2.5_00041.1_g00005.1, Sme2.5_00041.1_g00013.1, Sme2.5_00041.1_g00016.1, Sme2.5_00041.1_g00018.1, Sme2.5_00041.1_g00019.1, Sme2.5_00042.1_g00002.1, Sme2.5_00042.1_g00024.1, Sme2.5_00043.1_g00007.1, Sme2.5_00043.1_g00013.1, Sme2.5_00043.1_g00014.1, Sme2.5_00043.1_g00019.1, Sme2.5_00043.1_g00027.1, Sme2.5_00044.1_g00009.1, Sme2.5_00044.1_g00014.1, Sme2.5_00044.1_g00020.1, Sme2.5_00044.1_g00024.1, Sme2.5_00044.1_g00027.1, Sme2.5_00044.1_g00031.1, Sme2.5_00045.1_g00007.1, Sme2.5_00045.1_g00021.1, Sme2.5_00046.1_g00012.1, Sme2.5_00046.1_g00016.1, Sme2.5_00046.1_g00021.1, Sme2.5_00046.1_g00025.1, Sme2.5_00047.1_g00002.1,
Sme2.5_00047.1_g00017.1, Sme2.5_00047.1_g00023.1, Sme2.5_00047.1_g00024.1, Sme2.5_00047.1_g00026.1, Sme2.5_00048.1_g00001.1, Sme2.5_00048.1_g00005.1, Sme2.5_00048.1_g00010.1, Sme2.5_00048.1_g00012.1, Sme2.5_00048.1_g00014.1, Sme2.5_00049.1_g00010.1, Sme2.5_00049.1_g00015.1, Sme2.5_00049.1_g00022.1, Sme2.5_00049.1_g00027.1, Sme2.5_00049.1_g00028.1, Sme2.5_00050.1_g00010.1, Sme2.5_00051.1_g00003.1, Sme2.5_00051.1_g00019.1, Sme2.5_00052.1_g00003.1, Sme2.5_00052.1_g00011.1, Sme2.5_00052.1_g00012.1, Sme2.5_00053.1_g00031.1, Sme2.5_00054.1_g00009.1, Sme2.5_00054.1_g00015.1, Sme2.5_00056.1_g00013.1, Sme2.5_00056.1_g00024.1,
Sme2.5_00057.1_g00004.1, Sme2.5_00057.1_g00005.1, Sme2.5_00057.1_g00009.1, Sme2.5_00057.1_g00018.1, Sme2.5_00057.1_g00025.1, Sme2.5_00057.1_g00030.1, Sme2.5_00057.1_g00034.1, Sme2.5_00058.1_g00004.1, Sme2.5_00058.1_g00010.1, Sme2.5_00058.1_g00011.1, Sme2.5_00058.1_g00013.1, Sme2.5_00058.1_g00018.1, Sme2.5_00059.1_g00014.1, Sme2.5_00059.1_g00018.1, Sme2.5_00059.1_g00019.1, Sme2.5_00059.1_g00023.1, Sme2.5_00060.1_g00002.1, Sme2.5_00060.1_g00032.1, Sme2.5_00061.1_g00006.1, Sme2.5_00062.1_g00001.1, Sme2.5_00062.1_g00017.1, Sme2.5_00063.1_g00004.1, Sme2.5_00063.1_g00012.1, Sme2.5_00064.1_g00006.1, Sme2.5_00064.1_g00011.1,
Sme2.5_00064.1_g00020.1, Sme2.5_00064.1_g00022.1, Sme2.5_00065.1_g00002.1, Sme2.5_00065.1_g00006.1, Sme2.5_00065.1_g00015.1, Sme2.5_00065.1_g00019.1, Sme2.5_00066.1_g00007.1, Sme2.5_00066.1_g00030.1, Sme2.5_00066.1_g00036.1, Sme2.5_00068.1_g00014.1, Sme2.5_00068.1_g00017.1, Sme2.5_00069.1_g00023.1, Sme2.5_00070.1_g00013.1, Sme2.5_00070.1_g00014.1, Sme2.5_00072.1_g00011.1, Sme2.5_00072.1_g00020.1, Sme2.5_00074.1_g00005.1, Sme2.5_00075.1_g00003.1, Sme2.5_00075.1_g00004.1, Sme2.5_00075.1_g00020.1, Sme2.5_00075.1_g00021.1, Sme2.5_00075.1_g00022.1, Sme2.5_00076.1_g00004.1, Sme2.5_00076.1_g00005.1, Sme2.5_00076.1_g00006.1,
Sme2.5_00076.1_g00008.1, Sme2.5_00076.1_g00016.1, Sme2.5_00077.1_g00002.1, Sme2.5_00077.1_g00004.1, Sme2.5_00077.1_g00011.1, Sme2.5_00077.1_g00018.1, Sme2.5_00077.1_g00022.1, Sme2.5_00078.1_g00011.1, Sme2.5_00079.1_g00004.1, Sme2.5_00079.1_g00010.1, Sme2.5_00079.1_g00011.1, Sme2.5_00079.1_g00013.1, Sme2.5_00080.1_g00011.1, Sme2.5_00081.1_g00001.1, Sme2.5_00081.1_g00013.1, Sme2.5_00081.1_g00016.1, Sme2.5_00081.1_g00017.1, Sme2.5_00081.1_g00027.1, Sme2.5_00083.1_g00004.1, Sme2.5_00083.1_g00007.1, Sme2.5_00083.1_g00009.1, Sme2.5_00083.1_g00014.1, Sme2.5_00084.1_g00007.1, Sme2.5_00084.1_g00014.1, Sme2.5_00085.1_g00007.1,
Sme2.5_00085.1_g00008.1, Sme2.5_00085.1_g00014.1, Sme2.5_00085.1_g00019.1, Sme2.5_00085.1_g00024.1, Sme2.5_00085.1_g00042.1, Sme2.5_00085.1_g00043.1, Sme2.5_00085.1_g00048.1, Sme2.5_00086.1_g00011.1, Sme2.5_00086.1_g00016.1, Sme2.5_00087.1_g00005.1, Sme2.5_00087.1_g00019.1, Sme2.5_00087.1_g00027.1, Sme2.5_00087.1_g00028.1, Sme2.5_00088.1_g00003.1, Sme2.5_00088.1_g00019.1, Sme2.5_00088.1_g00020.1, Sme2.5_00088.1_g00021.1, Sme2.5_00088.1_g00022.1, Sme2.5_00089.1_g00005.1, Sme2.5_00090.1_g00004.1, Sme2.5_00091.1_g00018.1, Sme2.5_00093.1_g00008.1, Sme2.5_00094.1_g00006.1, Sme2.5_00094.1_g00015.1, Sme2.5_00094.1_g00020.1,
Sme2.5_00094.1_g00022.1, Sme2.5_00094.1_g00023.1, Sme2.5_00094.1_g00024.1, Sme2.5_00095.1_g00005.1, Sme2.5_00095.1_g00006.1, Sme2.5_00095.1_g00007.1, Sme2.5_00095.1_g00009.1, Sme2.5_00095.1_g00010.1, Sme2.5_00095.1_g00012.1, Sme2.5_00095.1_g00014.1, Sme2.5_00095.1_g00016.1, Sme2.5_00095.1_g00020.1, Sme2.5_00096.1_g00006.1, Sme2.5_00097.1_g00017.1, Sme2.5_00097.1_g00020.1, Sme2.5_00097.1_g00023.1, Sme2.5_00098.1_g00011.1, Sme2.5_00098.1_g00012.1, Sme2.5_00098.1_g00021.1, Sme2.5_00099.1_g00009.1, Sme2.5_00099.1_g00020.1, Sme2.5_00099.1_g00022.1, Sme2.5_00099.1_g00023.1, Sme2.5_00100.1_g00003.1, Sme2.5_00100.1_g00005.1,
Sme2.5_00100.1_g00021.1, Sme2.5_00100.1_g00022.1, Sme2.5_00100.1_g00023.1, Sme2.5_00103.1_g00002.1, Sme2.5_00104.1_g00015.1, Sme2.5_00104.1_g00016.1, Sme2.5_00105.1_g00014.1, Sme2.5_00105.1_g00031.1, Sme2.5_00106.1_g00007.1, Sme2.5_00106.1_g00012.1, Sme2.5_00107.1_g00006.1, Sme2.5_00107.1_g00011.1, Sme2.5_00107.1_g00018.1, Sme2.5_00108.1_g00003.1, Sme2.5_00108.1_g00008.1, Sme2.5_00108.1_g00014.1, Sme2.5_00109.1_g00013.1, Sme2.5_00110.1_g00002.1, Sme2.5_00110.1_g00008.1, Sme2.5_00110.1_g00012.1, Sme2.5_00110.1_g00019.1, Sme2.5_00111.1_g00001.1, Sme2.5_00111.1_g00006.1, Sme2.5_00112.1_g00011.1, Sme2.5_00112.1_g00015.1,
Sme2.5_00112.1_g00024.1, Sme2.5_00112.1_g00032.1, Sme2.5_00112.1_g00033.1, Sme2.5_00112.1_g00035.1, Sme2.5_00112.1_g00037.1, Sme2.5_00113.1_g00016.1, Sme2.5_00113.1_g00021.1, Sme2.5_00114.1_g00001.1, Sme2.5_00114.1_g00018.1, Sme2.5_00114.1_g00021.1, Sme2.5_00115.1_g00002.1, Sme2.5_00115.1_g00007.1, Sme2.5_00115.1_g00012.1, Sme2.5_00115.1_g00021.1, Sme2.5_00116.1_g00010.1, Sme2.5_00116.1_g00014.1, Sme2.5_00116.1_g00019.1, Sme2.5_00116.1_g00020.1, Sme2.5_00117.1_g00013.1, Sme2.5_00117.1_g00014.1, Sme2.5_00118.1_g00005.1, Sme2.5_00118.1_g00013.1, Sme2.5_00118.1_g00039.1, Sme2.5_00119.1_g00005.1, Sme2.5_00120.1_g00010.1,
Sme2.5_00121.1_g00012.1, Sme2.5_00122.1_g00013.1, Sme2.5_00123.1_g00001.1, Sme2.5_00123.1_g00008.1, Sme2.5_00123.1_g00011.1, Sme2.5_00124.1_g00018.1, Sme2.5_00125.1_g00002.1, Sme2.5_00125.1_g00008.1, Sme2.5_00126.1_g00015.1, Sme2.5_00127.1_g00009.1, Sme2.5_00127.1_g00020.1, Sme2.5_00127.1_g00024.1, Sme2.5_00128.1_g00020.1, Sme2.5_00128.1_g00021.1, Sme2.5_00130.1_g00023.1, Sme2.5_00131.1_g00001.1, Sme2.5_00131.1_g00010.1, Sme2.5_00133.1_g00001.1, Sme2.5_00133.1_g00013.1, Sme2.5_00133.1_g00016.1, Sme2.5_00135.1_g00007.1, Sme2.5_00135.1_g00016.1, Sme2.5_00136.1_g00001.1, Sme2.5_00136.1_g00012.1, Sme2.5_00136.1_g00018.1,
Sme2.5_00136.1_g00020.1, Sme2.5_00136.1_g00021.1, Sme2.5_00137.1_g00010.1, Sme2.5_00139.1_g00006.1, Sme2.5_00140.1_g00008.1, Sme2.5_00141.1_g00003.1, Sme2.5_00141.1_g00006.1, Sme2.5_00141.1_g00007.1, Sme2.5_00141.1_g00015.1, Sme2.5_00141.1_g00020.1, Sme2.5_00142.1_g00003.1, Sme2.5_00142.1_g00004.1, Sme2.5_00142.1_g00008.1, Sme2.5_00142.1_g00009.1, Sme2.5_00142.1_g00011.1, Sme2.5_00144.1_g00004.1, Sme2.5_00144.1_g00013.1, Sme2.5_00145.1_g00004.1, Sme2.5_00145.1_g00005.1, Sme2.5_00145.1_g00006.1, Sme2.5_00146.1_g00014.1, Sme2.5_00146.1_g00021.1, Sme2.5_00146.1_g00022.1, Sme2.5_00146.1_g00023.1, Sme2.5_00147.1_g00019.1,
Sme2.5_00149.1_g00007.1, Sme2.5_00151.1_g00003.1, Sme2.5_00151.1_g00010.1, Sme2.5_00151.1_g00013.1, Sme2.5_00151.1_g00019.1, Sme2.5_00152.1_g00003.1, Sme2.5_00153.1_g00007.1, Sme2.5_00155.1_g00001.1, Sme2.5_00155.1_g00003.1, Sme2.5_00155.1_g00012.1, Sme2.5_00155.1_g00014.1, Sme2.5_00155.1_g00016.1, Sme2.5_00155.1_g00019.1, Sme2.5_00156.1_g00020.1, Sme2.5_00157.1_g00016.1, Sme2.5_00158.1_g00006.1, Sme2.5_00158.1_g00011.1, Sme2.5_00158.1_g00014.1, Sme2.5_00159.1_g00003.1, Sme2.5_00159.1_g00007.1, Sme2.5_00159.1_g00010.1, Sme2.5_00160.1_g00015.1, Sme2.5_00161.1_g00005.1, Sme2.5_00161.1_g00009.1, Sme2.5_00161.1_g00011.1,
Sme2.5_00161.1_g00020.1, Sme2.5_00161.1_g00021.1, Sme2.5_00161.1_g00022.1, Sme2.5_00161.1_g00027.1, Sme2.5_00162.1_g00009.1, Sme2.5_00162.1_g00015.1, Sme2.5_00163.1_g00003.1, Sme2.5_00163.1_g00005.1, Sme2.5_00163.1_g00006.1, Sme2.5_00164.1_g00009.1, Sme2.5_00164.1_g00024.1, Sme2.5_00165.1_g00003.1, Sme2.5_00165.1_g00007.1, Sme2.5_00165.1_g00011.1, Sme2.5_00165.1_g00015.1, Sme2.5_00165.1_g00020.1, Sme2.5_00166.1_g00003.1, Sme2.5_00166.1_g00004.1, Sme2.5_00166.1_g00006.1, Sme2.5_00166.1_g00013.1, Sme2.5_00166.1_g00016.1, Sme2.5_00167.1_g00005.1, Sme2.5_00169.1_g00014.1, Sme2.5_00169.1_g00018.1, Sme2.5_00170.1_g00015.1,
Sme2.5_00170.1_g00019.1, Sme2.5_00171.1_g00003.1, Sme2.5_00171.1_g00004.1, Sme2.5_00171.1_g00009.1, Sme2.5_00171.1_g00010.1, Sme2.5_00172.1_g00005.1, Sme2.5_00172.1_g00006.1, Sme2.5_00172.1_g00022.1, Sme2.5_00172.1_g00025.1, Sme2.5_00172.1_g00026.1, Sme2.5_00173.1_g00001.1, Sme2.5_00173.1_g00004.1, Sme2.5_00173.1_g00006.1, Sme2.5_00173.1_g00008.1, Sme2.5_00173.1_g00009.1, Sme2.5_00174.1_g00015.1, Sme2.5_00175.1_g00001.1, Sme2.5_00175.1_g00003.1, Sme2.5_00175.1_g00005.1, Sme2.5_00175.1_g00007.1, Sme2.5_00175.1_g00013.1, Sme2.5_00175.1_g00021.1, Sme2.5_00176.1_g00003.1, Sme2.5_00176.1_g00010.1, Sme2.5_00176.1_g00017.1,
Sme2.5_00179.1_g00002.1, Sme2.5_00179.1_g00005.1, Sme2.5_00179.1_g00026.1, Sme2.5_00179.1_g00027.1, Sme2.5_00181.1_g00010.1, Sme2.5_00182.1_g00024.1, Sme2.5_00182.1_g00035.1, Sme2.5_00183.1_g00010.1, Sme2.5_00183.1_g00012.1, Sme2.5_00183.1_g00013.1, Sme2.5_00183.1_g00018.1, Sme2.5_00185.1_g00012.1, Sme2.5_00185.1_g00013.1, Sme2.5_00186.1_g00015.1, Sme2.5_00187.1_g00021.1, Sme2.5_00187.1_g00024.1, Sme2.5_00188.1_g00001.1, Sme2.5_00188.1_g00004.1, Sme2.5_00188.1_g00009.1, Sme2.5_00188.1_g00016.1, Sme2.5_00188.1_g00027.1, Sme2.5_00190.1_g00003.1, Sme2.5_00190.1_g00010.1, Sme2.5_00190.1_g00012.1, Sme2.5_00191.1_g00013.1,
Sme2.5_00192.1_g00001.1, Sme2.5_00192.1_g00004.1, Sme2.5_00193.1_g00007.1, Sme2.5_00193.1_g00017.1, Sme2.5_00194.1_g00004.1, Sme2.5_00195.1_g00011.1, Sme2.5_00195.1_g00012.1, Sme2.5_00196.1_g00003.1, Sme2.5_00196.1_g00014.1, Sme2.5_00197.1_g00006.1, Sme2.5_00197.1_g00012.1, Sme2.5_00197.1_g00016.1, Sme2.5_00200.1_g00004.1, Sme2.5_00201.1_g00004.1, Sme2.5_00201.1_g00016.1, Sme2.5_00203.1_g00011.1, Sme2.5_00204.1_g00007.1, Sme2.5_00204.1_g00011.1, Sme2.5_00204.1_g00012.1, Sme2.5_00204.1_g00015.1, Sme2.5_00205.1_g00010.1, Sme2.5_00207.1_g00005.1, Sme2.5_00208.1_g00007.1, Sme2.5_00208.1_g00011.1, Sme2.5_00209.1_g00007.1,
Sme2.5_00209.1_g00011.1, Sme2.5_00209.1_g00012.1, Sme2.5_00209.1_g00014.1, Sme2.5_00209.1_g00018.1, Sme2.5_00211.1_g00005.1, Sme2.5_00211.1_g00012.1, Sme2.5_00211.1_g00016.1, Sme2.5_00213.1_g00021.1, Sme2.5_00215.1_g00006.1, Sme2.5_00216.1_g00006.1, Sme2.5_00216.1_g00009.1, Sme2.5_00216.1_g00010.1, Sme2.5_00216.1_g00012.1, Sme2.5_00216.1_g00013.1, Sme2.5_00216.1_g00015.1, Sme2.5_00216.1_g00021.1, Sme2.5_00216.1_g00025.1, Sme2.5_00216.1_g00026.1, Sme2.5_00217.1_g00005.1, Sme2.5_00219.1_g00015.1, Sme2.5_00220.1_g00009.1, Sme2.5_00222.1_g00009.1, Sme2.5_00223.1_g00012.1, Sme2.5_00224.1_g00011.1, Sme2.5_00225.1_g00010.1,
Sme2.5_00225.1_g00018.1, Sme2.5_00225.1_g00021.1, Sme2.5_00225.1_g00022.1, Sme2.5_00226.1_g00033.1, Sme2.5_00226.1_g00037.1, Sme2.5_00227.1_g00003.1, Sme2.5_00227.1_g00015.1, Sme2.5_00228.1_g00012.1, Sme2.5_00230.1_g00002.1, Sme2.5_00230.1_g00014.1, Sme2.5_00230.1_g00016.1, Sme2.5_00230.1_g00018.1, Sme2.5_00231.1_g00011.1, Sme2.5_00232.1_g00001.1, Sme2.5_00232.1_g00002.1, Sme2.5_00232.1_g00005.1, Sme2.5_00232.1_g00006.1, Sme2.5_00232.1_g00009.1, Sme2.5_00232.1_g00012.1, Sme2.5_00232.1_g00013.1, Sme2.5_00232.1_g00015.1, Sme2.5_00233.1_g00005.1, Sme2.5_00234.1_g00005.1, Sme2.5_00234.1_g00008.1, Sme2.5_00234.1_g00010.1,
Sme2.5_00234.1_g00012.1, Sme2.5_00234.1_g00013.1, Sme2.5_00234.1_g00016.1, Sme2.5_00235.1_g00003.1, Sme2.5_00235.1_g00009.1, Sme2.5_00236.1_g00012.1, Sme2.5_00236.1_g00016.1, Sme2.5_00236.1_g00018.1, Sme2.5_00236.1_g00023.1, Sme2.5_00237.1_g00008.1, Sme2.5_00238.1_g00001.1, Sme2.5_00238.1_g00008.1, Sme2.5_00238.1_g00012.1, Sme2.5_00238.1_g00013.1, Sme2.5_00238.1_g00014.1, Sme2.5_00238.1_g00015.1, Sme2.5_00243.1_g00015.1, Sme2.5_00244.1_g00014.1, Sme2.5_00245.1_g00007.1, Sme2.5_00247.1_g00011.1, Sme2.5_00248.1_g00013.1, Sme2.5_00250.1_g00006.1, Sme2.5_00250.1_g00018.1, Sme2.5_00252.1_g00008.1, Sme2.5_00252.1_g00011.1,
Sme2.5_00254.1_g00004.1, Sme2.5_00254.1_g00010.1, Sme2.5_00254.1_g00016.1, Sme2.5_00254.1_g00019.1, Sme2.5_00256.1_g00009.1, Sme2.5_00258.1_g00013.1, Sme2.5_00260.1_g00014.1, Sme2.5_00263.1_g00003.1, Sme2.5_00264.1_g00002.1, Sme2.5_00264.1_g00003.1, Sme2.5_00264.1_g00005.1, Sme2.5_00264.1_g00024.1, Sme2.5_00265.1_g00001.1, Sme2.5_00266.1_g00007.1, Sme2.5_00268.1_g00004.1, Sme2.5_00269.1_g00003.1, Sme2.5_00273.1_g00007.1, Sme2.5_00273.1_g00012.1, Sme2.5_00275.1_g00001.1, Sme2.5_00275.1_g00007.1, Sme2.5_00275.1_g00014.1, Sme2.5_00276.1_g00012.1, Sme2.5_00277.1_g00002.1, Sme2.5_00277.1_g00003.1, Sme2.5_00278.1_g00001.1,
Sme2.5_00279.1_g00009.1, Sme2.5_00279.1_g00010.1, Sme2.5_00281.1_g00005.1, Sme2.5_00281.1_g00009.1, Sme2.5_00282.1_g00002.1, Sme2.5_00282.1_g00014.1, Sme2.5_00282.1_g00016.1, Sme2.5_00283.1_g00002.1, Sme2.5_00283.1_g00003.1, Sme2.5_00283.1_g00008.1, Sme2.5_00283.1_g00013.1, Sme2.5_00284.1_g00005.1, Sme2.5_00284.1_g00014.1, Sme2.5_00285.1_g00008.1, Sme2.5_00286.1_g00014.1, Sme2.5_00286.1_g00015.1, Sme2.5_00287.1_g00001.1, Sme2.5_00287.1_g00005.1, Sme2.5_00287.1_g00010.1, Sme2.5_00287.1_g00018.1, Sme2.5_00288.1_g00002.1, Sme2.5_00288.1_g00010.1, Sme2.5_00289.1_g00002.1, Sme2.5_00289.1_g00019.1, Sme2.5_00291.1_g00018.1,
Sme2.5_00292.1_g00003.1, Sme2.5_00294.1_g00010.1, Sme2.5_00295.1_g00017.1, Sme2.5_00296.1_g00010.1, Sme2.5_00297.1_g00005.1, Sme2.5_00297.1_g00007.1, Sme2.5_00297.1_g00008.1, Sme2.5_00297.1_g00019.1, Sme2.5_00298.1_g00004.1, Sme2.5_00298.1_g00013.1, Sme2.5_00298.1_g00015.1, Sme2.5_00298.1_g00016.1, Sme2.5_00299.1_g00007.1, Sme2.5_00299.1_g00008.1, Sme2.5_00299.1_g00010.1, Sme2.5_00299.1_g00012.1, Sme2.5_00300.1_g00011.1, Sme2.5_00300.1_g00014.1, Sme2.5_00301.1_g00004.1, Sme2.5_00304.1_g00016.1, Sme2.5_00305.1_g00001.1, Sme2.5_00305.1_g00002.1, Sme2.5_00306.1_g00010.1, Sme2.5_00307.1_g00013.1, Sme2.5_00308.1_g00009.1,
Sme2.5_00310.1_g00006.1, Sme2.5_00310.1_g00012.1, Sme2.5_00311.1_g00001.1, Sme2.5_00314.1_g00006.1, Sme2.5_00314.1_g00007.1, Sme2.5_00314.1_g00014.1, Sme2.5_00315.1_g00013.1, Sme2.5_00317.1_g00017.1, Sme2.5_00319.1_g00001.1, Sme2.5_00319.1_g00002.1, Sme2.5_00319.1_g00004.1, Sme2.5_00319.1_g00006.1, Sme2.5_00319.1_g00014.1, Sme2.5_00321.1_g00004.1, Sme2.5_00321.1_g00005.1, Sme2.5_00321.1_g00006.1, Sme2.5_00321.1_g00012.1, Sme2.5_00323.1_g00007.1, Sme2.5_00323.1_g00012.1, Sme2.5_00323.1_g00013.1, Sme2.5_00323.1_g00015.1, Sme2.5_00324.1_g00009.1, Sme2.5_00324.1_g00014.1, Sme2.5_00325.1_g00001.1, Sme2.5_00325.1_g00003.1,
Sme2.5_00325.1_g00010.1, Sme2.5_00325.1_g00011.1, Sme2.5_00326.1_g00013.1, Sme2.5_00327.1_g00009.1, Sme2.5_00328.1_g00008.1, Sme2.5_00328.1_g00012.1, Sme2.5_00328.1_g00018.1, Sme2.5_00329.1_g00011.1, Sme2.5_00330.1_g00012.1, Sme2.5_00330.1_g00018.1, Sme2.5_00331.1_g00014.1, Sme2.5_00332.1_g00003.1, Sme2.5_00332.1_g00005.1, Sme2.5_00332.1_g00009.1, Sme2.5_00332.1_g00012.1, Sme2.5_00332.1_g00015.1, Sme2.5_00332.1_g00016.1, Sme2.5_00333.1_g00016.1, Sme2.5_00335.1_g00004.1, Sme2.5_00338.1_g00002.1, Sme2.5_00339.1_g00005.1, Sme2.5_00339.1_g00011.1, Sme2.5_00341.1_g00007.1, Sme2.5_00341.1_g00013.1, Sme2.5_00341.1_g00014.1,
Sme2.5_00342.1_g00009.1, Sme2.5_00342.1_g00011.1, Sme2.5_00342.1_g00012.1, Sme2.5_00343.1_g00001.1, Sme2.5_00343.1_g00015.1, Sme2.5_00344.1_g00009.1, Sme2.5_00344.1_g00012.1, Sme2.5_00345.1_g00001.1, Sme2.5_00345.1_g00004.1, Sme2.5_00345.1_g00006.1, Sme2.5_00345.1_g00010.1, Sme2.5_00345.1_g00020.1, Sme2.5_00345.1_g00021.1, Sme2.5_00346.1_g00019.1, Sme2.5_00347.1_g00005.1, Sme2.5_00347.1_g00007.1, Sme2.5_00347.1_g00008.1, Sme2.5_00348.1_g00014.1, Sme2.5_00348.1_g00016.1, Sme2.5_00351.1_g00016.1, Sme2.5_00351.1_g00019.1, Sme2.5_00351.1_g00021.1, Sme2.5_00351.1_g00023.1, Sme2.5_00352.1_g00012.1, Sme2.5_00352.1_g00013.1,
Sme2.5_00353.1_g00019.1, Sme2.5_00354.1_g00012.1, Sme2.5_00354.1_g00013.1, Sme2.5_00355.1_g00009.1, Sme2.5_00357.1_g00002.1, Sme2.5_00357.1_g00012.1, Sme2.5_00358.1_g00006.1, Sme2.5_00359.1_g00002.1, Sme2.5_00361.1_g00009.1, Sme2.5_00361.1_g00011.1, Sme2.5_00363.1_g00004.1, Sme2.5_00363.1_g00006.1, Sme2.5_00363.1_g00010.1, Sme2.5_00364.1_g00005.1, Sme2.5_00365.1_g00011.1, Sme2.5_00366.1_g00020.1, Sme2.5_00367.1_g00004.1, Sme2.5_00368.1_g00005.1, Sme2.5_00368.1_g00006.1, Sme2.5_00368.1_g00015.1, Sme2.5_00369.1_g00012.1, Sme2.5_00370.1_g00010.1, Sme2.5_00370.1_g00017.1, Sme2.5_00371.1_g00001.1, Sme2.5_00372.1_g00001.1,
Sme2.5_00372.1_g00009.1, Sme2.5_00374.1_g00001.1, Sme2.5_00374.1_g00006.1, Sme2.5_00374.1_g00008.1, Sme2.5_00374.1_g00014.1, Sme2.5_00374.1_g00015.1, Sme2.5_00376.1_g00008.1, Sme2.5_00377.1_g00001.1, Sme2.5_00377.1_g00006.1, Sme2.5_00377.1_g00009.1, Sme2.5_00377.1_g00014.1, Sme2.5_00378.1_g00002.1, Sme2.5_00378.1_g00003.1, Sme2.5_00378.1_g00008.1, Sme2.5_00378.1_g00009.1, Sme2.5_00378.1_g00021.1, Sme2.5_00379.1_g00007.1, Sme2.5_00381.1_g00003.1, Sme2.5_00381.1_g00009.1, Sme2.5_00382.1_g00022.1, Sme2.5_00386.1_g00007.1, Sme2.5_00387.1_g00002.1, Sme2.5_00388.1_g00006.1, Sme2.5_00389.1_g00015.1, Sme2.5_00391.1_g00007.1,
Sme2.5_00391.1_g00010.1, Sme2.5_00393.1_g00005.1, Sme2.5_00393.1_g00011.1, Sme2.5_00394.1_g00004.1, Sme2.5_00395.1_g00014.1, Sme2.5_00396.1_g00016.1, Sme2.5_00396.1_g00026.1, Sme2.5_00397.1_g00001.1, Sme2.5_00397.1_g00013.1, Sme2.5_00398.1_g00010.1, Sme2.5_00398.1_g00017.1, Sme2.5_00398.1_g00027.1, Sme2.5_00398.1_g00034.1, Sme2.5_00399.1_g00001.1, Sme2.5_00400.1_g00004.1, Sme2.5_00400.1_g00009.1, Sme2.5_00401.1_g00002.1, Sme2.5_00401.1_g00015.1, Sme2.5_00404.1_g00008.1, Sme2.5_00405.1_g00018.1, Sme2.5_00406.1_g00011.1, Sme2.5_00406.1_g00013.1, Sme2.5_00406.1_g00014.1, Sme2.5_00406.1_g00019.1, Sme2.5_00407.1_g00003.1,
Sme2.5_00407.1_g00006.1, Sme2.5_00407.1_g00008.1, Sme2.5_00407.1_g00013.1, Sme2.5_00407.1_g00016.1, Sme2.5_00407.1_g00018.1, Sme2.5_00407.1_g00023.1, Sme2.5_00408.1_g00003.1, Sme2.5_00408.1_g00004.1, Sme2.5_00408.1_g00013.1, Sme2.5_00409.1_g00007.1, Sme2.5_00410.1_g00003.1, Sme2.5_00411.1_g00005.1, Sme2.5_00411.1_g00007.1, Sme2.5_00414.1_g00001.1, Sme2.5_00417.1_g00007.1, Sme2.5_00418.1_g00003.1, Sme2.5_00418.1_g00004.1, Sme2.5_00418.1_g00008.1, Sme2.5_00420.1_g00011.1, Sme2.5_00420.1_g00012.1, Sme2.5_00420.1_g00013.1, Sme2.5_00421.1_g00012.1, Sme2.5_00422.1_g00014.1, Sme2.5_00422.1_g00016.1, Sme2.5_00422.1_g00027.1,
Sme2.5_00423.1_g00007.1, Sme2.5_00423.1_g00011.1, Sme2.5_00423.1_g00022.1, Sme2.5_00424.1_g00004.1, Sme2.5_00425.1_g00009.1, Sme2.5_00427.1_g00014.1, Sme2.5_00429.1_g00022.1, Sme2.5_00431.1_g00006.1, Sme2.5_00431.1_g00009.1, Sme2.5_00431.1_g00010.1, Sme2.5_00431.1_g00012.1, Sme2.5_00431.1_g00013.1, Sme2.5_00432.1_g00004.1, Sme2.5_00432.1_g00010.1, Sme2.5_00433.1_g00006.1, Sme2.5_00433.1_g00010.1, Sme2.5_00434.1_g00006.1, Sme2.5_00437.1_g00001.1, Sme2.5_00437.1_g00005.1, Sme2.5_00439.1_g00003.1, Sme2.5_00440.1_g00011.1, Sme2.5_00441.1_g00003.1, Sme2.5_00441.1_g00005.1, Sme2.5_00441.1_g00011.1, Sme2.5_00442.1_g00001.1,
Sme2.5_00442.1_g00004.1, Sme2.5_00442.1_g00018.1, Sme2.5_00444.1_g00008.1, Sme2.5_00446.1_g00002.1, Sme2.5_00446.1_g00010.1, Sme2.5_00446.1_g00019.1, Sme2.5_00446.1_g00022.1, Sme2.5_00446.1_g00026.1, Sme2.5_00446.1_g00027.1, Sme2.5_00448.1_g00006.1, Sme2.5_00448.1_g00013.1, Sme2.5_00448.1_g00015.1, Sme2.5_00449.1_g00005.1, Sme2.5_00449.1_g00015.1, Sme2.5_00450.1_g00012.1, Sme2.5_00451.1_g00002.1, Sme2.5_00451.1_g00007.1, Sme2.5_00452.1_g00014.1, Sme2.5_00455.1_g00014.1, Sme2.5_00456.1_g00004.1, Sme2.5_00456.1_g00008.1, Sme2.5_00456.1_g00009.1, Sme2.5_00457.1_g00002.1, Sme2.5_00457.1_g00006.1, Sme2.5_00457.1_g00008.1,
Sme2.5_00458.1_g00012.1, Sme2.5_00458.1_g00013.1, Sme2.5_00458.1_g00015.1, Sme2.5_00460.1_g00001.1, Sme2.5_00460.1_g00009.1, Sme2.5_00461.1_g00003.1, Sme2.5_00461.1_g00006.1, Sme2.5_00461.1_g00008.1, Sme2.5_00462.1_g00012.1, Sme2.5_00464.1_g00013.1, Sme2.5_00466.1_g00005.1, Sme2.5_00467.1_g00012.1, Sme2.5_00468.1_g00006.1, Sme2.5_00468.1_g00007.1, Sme2.5_00468.1_g00008.1, Sme2.5_00468.1_g00010.1, Sme2.5_00468.1_g00020.1, Sme2.5_00469.1_g00006.1, Sme2.5_00469.1_g00019.1, Sme2.5_00471.1_g00001.1, Sme2.5_00471.1_g00002.1, Sme2.5_00472.1_g00012.1, Sme2.5_00473.1_g00002.1, Sme2.5_00474.1_g00003.1, Sme2.5_00474.1_g00005.1,
Sme2.5_00474.1_g00007.1, Sme2.5_00474.1_g00012.1, Sme2.5_00474.1_g00017.1, Sme2.5_00474.1_g00018.1, Sme2.5_00474.1_g00019.1, Sme2.5_00475.1_g00006.1, Sme2.5_00475.1_g00012.1, Sme2.5_00477.1_g00001.1, Sme2.5_00477.1_g00003.1, Sme2.5_00478.1_g00007.1, Sme2.5_00478.1_g00011.1, Sme2.5_00478.1_g00012.1, Sme2.5_00479.1_g00007.1, Sme2.5_00481.1_g00009.1, Sme2.5_00482.1_g00005.1, Sme2.5_00483.1_g00026.1, Sme2.5_00484.1_g00004.1, Sme2.5_00487.1_g00003.1, Sme2.5_00488.1_g00009.1, Sme2.5_00488.1_g00011.1, Sme2.5_00488.1_g00025.1, Sme2.5_00488.1_g00026.1, Sme2.5_00490.1_g00007.1, Sme2.5_00492.1_g00002.1, Sme2.5_00492.1_g00008.1,
Sme2.5_00493.1_g00001.1, Sme2.5_00494.1_g00006.1, Sme2.5_00495.1_g00008.1, Sme2.5_00495.1_g00013.1, Sme2.5_00497.1_g00002.1, Sme2.5_00497.1_g00013.1, Sme2.5_00498.1_g00011.1, Sme2.5_00499.1_g00002.1, Sme2.5_00499.1_g00003.1, Sme2.5_00499.1_g00013.1, Sme2.5_00499.1_g00014.1, Sme2.5_00499.1_g00023.1, Sme2.5_00502.1_g00012.1, Sme2.5_00502.1_g00014.1, Sme2.5_00502.1_g00015.1, Sme2.5_00504.1_g00003.1, Sme2.5_00504.1_g00006.1, Sme2.5_00504.1_g00010.1, Sme2.5_00505.1_g00002.1, Sme2.5_00505.1_g00004.1, Sme2.5_00505.1_g00011.1, Sme2.5_00505.1_g00017.1, Sme2.5_00507.1_g00003.1, Sme2.5_00507.1_g00004.1, Sme2.5_00507.1_g00010.1,
Sme2.5_00507.1_g00011.1, Sme2.5_00508.1_g00002.1, Sme2.5_00511.1_g00009.1, Sme2.5_00514.1_g00015.1, Sme2.5_00515.1_g00016.1, Sme2.5_00518.1_g00006.1, Sme2.5_00519.1_g00003.1, Sme2.5_00519.1_g00013.1, Sme2.5_00519.1_g00015.1, Sme2.5_00519.1_g00018.1, Sme2.5_00520.1_g00011.1, Sme2.5_00520.1_g00014.1, Sme2.5_00521.1_g00001.1, Sme2.5_00521.1_g00005.1, Sme2.5_00521.1_g00006.1, Sme2.5_00521.1_g00008.1, Sme2.5_00521.1_g00009.1, Sme2.5_00522.1_g00002.1, Sme2.5_00523.1_g00004.1, Sme2.5_00523.1_g00011.1, Sme2.5_00523.1_g00014.1, Sme2.5_00524.1_g00004.1, Sme2.5_00526.1_g00014.1, Sme2.5_00527.1_g00001.1, Sme2.5_00527.1_g00006.1,
Sme2.5_00528.1_g00008.1, Sme2.5_00528.1_g00016.1, Sme2.5_00528.1_g00021.1, Sme2.5_00528.1_g00022.1, Sme2.5_00528.1_g00023.1, Sme2.5_00528.1_g00028.1, Sme2.5_00529.1_g00003.1, Sme2.5_00529.1_g00005.1, Sme2.5_00531.1_g00005.1, Sme2.5_00531.1_g00006.1, Sme2.5_00531.1_g00008.1, Sme2.5_00531.1_g00010.1, Sme2.5_00531.1_g00013.1, Sme2.5_00531.1_g00016.1, Sme2.5_00534.1_g00016.1, Sme2.5_00535.1_g00012.1, Sme2.5_00536.1_g00005.1, Sme2.5_00536.1_g00007.1, Sme2.5_00536.1_g00013.1, Sme2.5_00537.1_g00007.1, Sme2.5_00538.1_g00007.1, Sme2.5_00539.1_g00005.1, Sme2.5_00539.1_g00008.1, Sme2.5_00540.1_g00004.1, Sme2.5_00540.1_g00005.1
